One subsystem of EMBL GEMs Mycobacterium heidelbergense DSM 44471, a genome-scale metabolic model of Mycobacterium heidelbergense DSM 44471: 4 reactions and 9 genes.
The model file names no subsystems; reactions are grouped by the subsystem or pathway that their identifiers have in BiGG, VMH, KEGG or MetaCyc, so a group may be only a fragment of its pathway.

- ATP + L-Glutamate + Ammonium => ADP + L-Glutamine + H+ + Phosphate in the cytosol. Glutamine synthetase (EC 6.3.1.2), encoded by WP_083074064.1 or (WP_083072804.1 and WP_083075692.1 and WP_083077495.1 and WP_083077501.1).
- 2-Oxoglutarate + L-Glutamine + H+ + NADPH => 2 L-Glutamate + NADP+ in the cytosol. Glutamate synthase (NADPH) (EC 1.4.1.13), encoded by WP_083076893.1 and WP_083076926.1.
- L-Glutamate + H+ => 4-Aminobutanoate + CO2 in the cytosol. Glutamate Decarboxylase (EC 4.1.1.15), encoded by WP_083075050.1.
- L-Glutamate + H2O + NAD+ => 2-Oxoglutarate + H+ + NADH + Ammonium in the cytosol. Glutamate dehydrogenase  NAD (EC 1.4.1.4), encoded by WP_083072008.1.

Subsystem: Glutamate metabolism